Tyrosine metabolism - Schlesneria sphaerica
KEGG pathway sspe00350
Organism: Schlesneria sphaerica (Prokaryotes > Bacteria > Planctomycetota > Schlesneria)
The steps and any description are KEGG's general ones. This genome's genes are matched to them by orthology.
Only part of this genome's gene assignments is listed here.
Class: Metabolism > Amino acid metabolism

## Reactions
* L-Tyrosine <=> 3-(4-Hydroxyphenyl)pyruvate. L-Tyrosine + 2-Oxoglutarate <=> 3-(4-Hydroxyphenyl)pyruvate + L-Glutamate (R00734, EC 2.6.1.1, 2.6.1.9). Catalysed by aspartate aminotransferase: ACGY09_20260; histidinol-phosphate aminotransferase: hisC (ACGY09_02600).
* 3,4-Dihydroxyphenylethyleneglycol <=> 3,4-Dihydroxymandelaldehyde. 3,4-Dihydroxyphenylethyleneglycol + NAD+ <=> 3,4-Dihydroxymandelaldehyde + NADH + H+ (R04880, EC 1.1.1.1). Catalysed by alcohol dehydrogenase, propanol-preferring: adhP (ACGY09_19325).
